Cholesterol metabolism in Gymnodraco acuticeps

Class: Steroid metabolism. Proteins placed by automatic annotation (unreviewed entries).

Member: glucosylceramidase (EC 3.2.1.45); galactosylceramidase (EC 3.2.1.46). Genes: gba (A0A6P8UB76)
  a beta-D-glucosyl-(1<->1')-N-acylsphing-4-enine + H2O = an N-acylsphing-4-enine + D-glucose [RHEA:13269]
  a beta-D-galactosyl-(1<->1')-N-acylsphing-4-enine + H2O = D-galactose + an N-acylsphing-4-enine [RHEA:14297]
  cholesteryl 3-beta-D-glucoside + H2O = cholesterol + D-glucose [RHEA:11956]
  1-(beta-D-galactosyl)-N-dodecanoylsphing-4-enine + cholesterol = cholesteryl 3-beta-D-galactoside + N-dodecanoylsphing-4-enine [RHEA:70255]
  a beta-D-glucosyl-(1<->1')-N-acylsphing-4-enine + cholesterol = cholesteryl 3-beta-D-glucoside + an N-acylsphing-4-enine [RHEA:58264]
  a beta-D-galactosyl-(1<->1')-N-acylsphing-4-enine + cholesterol = cholesteryl 3-beta-D-galactoside + an N-acylsphing-4-enine [RHEA:70235]
  beta-D-glucosyl-N-(9Z-octadecenoyl)-sphing-4E-enine + cholesterol = N-(9Z-octadecenoyl)-sphing-4-enine + cholesteryl 3-beta-D-glucoside [RHEA:58324]
  beta-D-glucosyl-N-octanoylsphing-4E-enine + cholesterol = N-octanoylsphing-4-enine + cholesteryl 3-beta-D-glucoside [RHEA:70303]
  beta-D-glucosyl-(1<->1')-N-(15Z-tetracosenoyl)-sphing-4-enine + cholesterol = N-(15Z-tetracosenoyl)-sphing-4-enine + cholesteryl 3-beta-D-glucoside [RHEA:70315]
  beta-D-glucosyl-N-dodecanoylsphing-4-enine + cholesterol = N-dodecanoylsphing-4-enine + cholesteryl 3-beta-D-glucoside [RHEA:70307]
  beta-D-xylosyl-(1<->1')-N-(9Z-octadecenoyl)-sphing-4-enine + cholesterol = cholesteryl 3-beta-D-xyloside + N-(9Z-octadecenoyl)-sphing-4-enine [RHEA:70251]
  beta-D-glucosyl-(1<->1)-N-octadecanoylsphing-4-enine + cholesterol = cholesteryl 3-beta-D-glucoside + N-octadecanoylsphing-4-enine [RHEA:70311]
  a beta-D-xylosyl-(1<->1')-N-acylsphing-4-enine + cholesterol = cholesteryl 3-beta-D-xyloside + an N-acylsphing-4-enine [RHEA:70239]
Member. Genes: star2 (A0A6P8TUC3), star (A0A6P8UAS2)
  cholesterol(in) = cholesterol(out) [RHEA:39747]
Member: adrenodoxin-NADP(+) reductase (EC 1.18.1.6). Genes: fdxr (A0A6P8WJ91)
  2 reduced [adrenodoxin] + NADP(+) + H(+) = 2 oxidized [adrenodoxin] + NADPH [RHEA:42312]
